Organism: Coffea canephora
Source: MapMan bin assignment (PLAZA 5.0)

Genes assigned to this bin (3):
- Cc05_g02080
- Cc05_g02090
- Cc10_g05190

MapMan bin: Phytohormone action > gibberellin > perception and signal transduction > substrate adaptor of SCF ubiquitin ligase (SLY)
Identifier: 11.6.2.3
Parent bin: Phytohormone action > gibberellin > perception and signal transduction
